# Bacterial invasion of epithelial cells - Crassostrea virginica (eastern oyster)
KEGG pathway cvn05100
Organism: Crassostrea virginica (eastern oyster) (Eukaryotes > Animals > other Protostomes > Mollusks)
Projected from a reference pathway through KEGG orthologs, so not all of it need apply to this organism.
Class: Human Diseases > Infectious disease: bacterial

Many pathogenic bacteria can invade phagocytic and non-phagocytic cells and colonize them intracellularly, then become disseminated to other cells. Invasive bacteria induce their own uptake by non-phagocytic host cells (e.g. epithelial cells) using two mechanisms referred to as zipper model and trigger model. Listeria, Staphylococcus, Streptococcus, and Yersinia are examples of bacteria that enter using the zipper model. These bacteria express proteins on their surfaces that interact with cellular receptors, initiating signalling cascades that result in close apposition of the cellular membrane around the entering bacteria. Shigella and Salmonella are the examples of bacteria entering cells using the trigger model. These bacteria use type III secretion systems to inject protein effectors that interact with the actin cytoskeleton.

## Interactions and regulation (reference wiring, genes placed by orthology)
* 111123003 [CTNNB1] is linked to 111100522 [CTNNA] (relation type not given).
* 111127555 [CBL] ubiquitinates 111106539 [MET] group (111106539 [MET], 111108496 [MET], 111109831 [MET], 111110043 [MET], 111110330 [MET]).
* 111119072 [SRC]/111119084 [SRC] activates 111104007 [CTTN] and 111117970 [PTK2].
* 111104007 [CTTN] activates 111125956 [DNM1_3].
* 111114114 [ITGA5]/111113326 [ITGB1]/111116158 [ITGB1] activates 111125478 [ILK].
* 111125478 [ILK] phosphorylates 111134686 [PXN].
* 111134686 [PXN] activates 111118351 [ACTB_G1] group (111118351 [ACTB_G1], 111118354 [ACTB_G1], 111118647 [ACTB_G1], 111119035 [ACTB_G1], 111119036 [ACTB_G1], 111119158 [ACTB_G1], 111119261 [ACTB_G1], 111119836 [ACTB_G1], 111120142 [ACTB_G1], 111120504 [ACTB_G1], 111125973 [ACTB_G1], 111132974 [ACTB_G1], 111135468 [ACTB_G1], 111135917 [ACTB_G1]).
* 111118072 [PIK3R1_2_3] group (111118072 [PIK3R1_2_3], 111132137 [PIK3CA_B_D], 111132138 [PIK3CA_B_D], 111135557 [PIK3CA_B_D]) activates 111127933 [CDC42] group (111127933 [CDC42], 111128590 [CDC42], 111128594 [CDC42], 111130934 [CDC42], 111131081 [CDC42], 111131657 [CDC42], 111134146 [CDC42]).
* 111127933 [CDC42] group activates 111107966 [WASL]/111109791 [WASL].
* 111107966 [WASL]/111109791 [WASL] activates 111130397 [ACTR2] group (111130397 [ACTR2], 111114768 [ACTR3], 111127652 [ACTR3], 111125712 [ARPC5], 111106223 [ARPC4], 111135203 [ARPC3], 111135421 [ARPC3], 111117972 [ARPC1A_B], 111115569 [ARPC2]).
* 111130397 [ACTR2] group activates 111118351 [ACTB_G1] group.
* 111118230 [CRK] activates 111137094 [DOCK1].
* 111137094 [DOCK1] activates 111100808 [RAC1] group (111100808 [RAC1], 111114636 [RAC1], 111118435 [RAC1], 111130430 [RAC1], 111130536 [RAC1], 111131096 [RAC1], 111133100 [RAC1]).
* 111108772 [RHOG] activates 111132787 [ELMO1].
* 111132787 [ELMO1] activates 111137094 [DOCK1].
* 111106049 [RHOA]/111134629 [RHOA]/111135719 [RHOA] activates 111118351 [ACTB_G1] group.
* 111123242 [VCL] activates 111118351 [ACTB_G1] group.

## Genes
* 111123003: LOW QUALITY PROTEIN: catenin beta-like [K02105]
* 111100522: catenin alpha-2-like isoform X1 [K05691]
* 111106539: hepatocyte growth factor receptor-like isoform X1 [K05099; EC 2.7.10.1]
* 111108496: hepatocyte growth factor receptor-like [K05099; EC 2.7.10.1]
* 111109831: hepatocyte growth factor receptor-like [K05099; EC 2.7.10.1]
* 111110043: hepatocyte growth factor receptor-like [K05099; EC 2.7.10.1]
* 111110330: hepatocyte growth factor receptor-like [K05099; EC 2.7.10.1]
* 111118072: LOW QUALITY PROTEIN: phosphatidylinositol 3-kinase regulatory subunit alpha-like [K02649]
* 111132137: phosphatidylinositol 4,5-bisphosphate 3-kinase catalytic subunit delta isoform-like isoform X1 [K00922; EC 2.7.1.153]
* 111132138: phosphatidylinositol 4,5-bisphosphate 3-kinase catalytic subunit delta isoform-like [K00922; EC 2.7.1.153]
* 111135557: phosphatidylinositol 4,5-bisphosphate 3-kinase catalytic subunit alpha isoform-like [K00922; EC 2.7.1.153]
* 111118230: adapter molecule Crk-like [K04438]
* 111137094: dedicator of cytokinesis protein 1-like isoform X1 [K13708]
* 111127933: cell division control protein 42 homolog [K04393]
* 111128590: cell division control protein 42 homolog [K04393]
* 111128594: cell division control protein 42 homolog [K04393]
* 111130934: cdc42 homolog [K04393]
* 111131081: cdc42 homolog [K04393]
* 111131657: cell division control protein 42-like [K04393]
* 111134146: cdc42 homolog [K04393]
* 111100808: ras-related C3 botulinum toxin substrate 2-like [K04392]
* 111114636: cell division control protein 42 homolog [K04392]
* 111118435: LOW QUALITY PROTEIN: ras-related C3 botulinum toxin substrate 1-like [K04392]
* 111130430: cdc42 homolog [K04392]
* 111130536: rac-like GTP-binding protein ARAC3 [K04392]
* 111131096: rac-like GTP-binding protein ARAC7 [K04392]
* 111133100: rac-like GTP-binding protein ARAC7 [K04392]
* 111107966: neural Wiskott-Aldrich syndrome protein-like [K23612]
* 111109791: neural Wiskott-Aldrich syndrome protein-like [K23612]
* 111130397: actin-related protein 2-A [K17260]
* 111114768: actin-related protein 3 isoform X1 [K18584]
* 111127652: actin-related protein 3 isoform X1 [K18584]
* 111117972: LOW QUALITY PROTEIN: actin-related protein 2/3 complex subunit 1A-like [K05757]
* 111115569: actin-related protein 2/3 complex subunit 2-like isoform X1 [K05758]
* 111135203: actin-related protein 2/3 complex subunit 3-like [K05756]
* 111135421: actin-related protein 2/3 complex subunit 3-like [K05756]
* 111106223: actin-related protein 2/3 complex subunit 4-like isoform X1 [K05755]
* 111125712: actin-related protein 2/3 complex subunit 5-like [K05754]
* 111118351: actin-like [K05692]
* 111118354: actin-like [K05692]
* 111118647: LOW QUALITY PROTEIN: actin, cytoplasmic 1-like [K05692]
* 111119035: actin-5-like [K05692]
* 111119036: actin, cytoplasmic-like [K05692]
* 111119158: actin-like [K05692]
* 111119261: actin, cytoplasmic-like [K05692]
* 111119836: actin, cytoplasmic-like [K05692]
* 111120142: actin, cytoplasmic 1-like [K05692]
* 111120504: actin-5-like [K05692]
* 111125973: actin, adductor muscle [K05692]
* 111132974: actin-3-like isoform X1 [K05692]
* 111135468: actin, cytoplasmic 1-like [K05692]
* 111135917: actin, cytoplasmic type 5-like [K05692]
* 111134823: LOW QUALITY PROTEIN: septin-2-like [K16942]
* 111138028: septin-2-like isoform X1 [K16942]
* 111124746: septin-11-like isoform X1 [K16939]
* 111127555: LOW QUALITY PROTEIN: E3 ubiquitin-protein ligase CBL-like [K04707; EC 2.3.2.27]
* 111130165: SHC-transforming protein 1-like [K06279]
* 111130271: SHC-transforming protein 1-like isoform X1 [K06279]
* 111125956: dynamin-1-like isoform X1 [K01528; EC 3.6.5.5]
* 111115748: clathrin light chain B-like isoform X1 [K04644]
* 111135567: clathrin light chain B-like isoform X1 [K04644]
* 111137900: clathrin heavy chain 1 isoform X1 [K04646]
* 111106911: caveolin-1-like [K06278]
* 111106912: caveolin-1-like [K06278]
* 111108344: caveolin-3-like [K06278]
* 111109636: caveolin-3-like [K06278]
* 111110117: caveolin-1-like [K06278]
* 111114659: caveolin-1-like [K06278]
* 111114660: caveolin-1-like [K06278]
* 111114774: caveolin-1-like [K06278]
* 111115162: caveolin-3-like [K06278]
* 111104576: caveolin-3-like [K12959]
* 111109850: caveolin-1-like [K12959]
* 111110459: caveolin-3-like [K12959]
* 111110460: caveolin-1-like [K12959]
* 111110461: caveolin-1-like [K12959]
* 111110462: caveolin-1-like [K12959]
* 111110463: caveolin-1-like [K12959]
* 111110759: caveolin-1-like [K12959]
* 111110760: caveolin-1-like [K12959]
* 111110761: caveolin-1-like [K12959]
* 111110762: caveolin-1-like [K12959]
* 111115448: caveolin-1-like [K12959]
* 111131408: caveolin-1-like [K12959]
* 111131429: caveolin-1-like [K12959]
* 111131471: caveolin-1-like [K12959]
* 111104007: LOW QUALITY PROTEIN: src substrate cortactin-like [K06106]
* 111119072: tyrosine-protein kinase SRK2-like isoform X1 [K05704; EC 2.7.10.2]
* 111119084: tyrosine-protein kinase SRK2-like isoform X1 [K05704; EC 2.7.10.2]
* 111117970: LOW QUALITY PROTEIN: focal adhesion kinase 1-like [K05725; EC 2.7.10.2]
* 111134686: leupaxin-like isoform X1 [K05760]
* 111114114: LOW QUALITY PROTEIN: integrin alpha-8-like [K06484]
* 111113326: integrin beta-1-A-like [K05719]
* 111116158: integrin beta-1-A-like isoform X1 [K05719]
* 111125478: integrin-linked protein kinase-like isoform X1 [K06272; EC 2.7.11.1]
* 111108772: rho-related protein racB-like isoform X1 [K07863]
* 111132787: engulfment and cell motility protein 1-like isoform X1 [K12366]
* 111106049: ras-like GTP-binding protein RHO [K04513]
* 111134629: ras-like GTP-binding protein RHO [K04513]
* 111135719: ras-like GTP-binding protein rhoA [K04513]
* 111123242: LOW QUALITY PROTEIN: vinculin-like [K05700]
